Organism: Desulfacinum infernum DSM 9756. Proteins placed by automatic annotation (unreviewed entries).

Other members. Genes: SAMN02745206_01318 (A0A1M4YV36)

Pathway: phosphatidylglycerol biosynthesis (phospholipid metabolism) in Desulfacinum infernum DSM 9756.
